Regulon: maker-scaffold6041-augustus-gene-0.16 targets (part 6 of 8)
Species: Eragrostis tef
Database: PlantRegMap
Method: promoter scan with the factor's binding motif, no further support

Genes with the motif in their promoter, continued:
maker-scaffold3123-augustus-gene-1.31, maker-scaffold10437-augustus-gene-0.20, maker-scaffold5816-augustus-gene-1.18, maker-scaffold3809-augustus-gene-2.5, maker-scaffold1794-snap-gene-0.37, maker-scaffold489-snap-gene-2.67, maker-scaffold3009-snap-gene-0.36, maker-scaffold14142-snap-gene-0.34, maker-scaffold4249-snap-gene-2.21, maker-scaffold1434-snap-gene-2.36, maker-scaffold818-augustus-gene-1.12, maker-scaffold15867-snap-gene-0.7, maker-scaffold3004-augustus-gene-1.28, augustus_masked-scaffold8520-abinit-gene-1.0, maker-scaffold9010-snap-gene-0.11, maker-scaffold10471-snap-gene-0.28, augustus_masked-scaffold1118-abinit-gene-2.2, maker-scaffold5315-augustus-gene-0.29, snap_masked-scaffold7878-abinit-gene-0.17, snap_masked-scaffold4140-abinit-gene-0.26, maker-scaffold10268-augustus-gene-0.36, maker-scaffold854-snap-gene-0.43, maker-scaffold7608-snap-gene-0.39, maker-scaffold3727-augustus-gene-0.39, maker-scaffold9899-snap-gene-0.5,
maker-scaffold3668-augustus-gene-1.48, maker-scaffold1028-augustus-gene-2.29, maker-scaffold4482-snap-gene-0.25, maker-scaffold2732-augustus-gene-1.13, maker-scaffold1052-snap-gene-1.53, augustus_masked-scaffold5619-abinit-gene-0.9, maker-scaffold6829-augustus-gene-0.37, maker-scaffold5816-snap-gene-1.21, maker-scaffold747-augustus-gene-0.35, maker-scaffold2964-augustus-gene-0.28, augustus_masked-scaffold14236-abinit-gene-0.0, maker-scaffold2155-snap-gene-3.56, maker-scaffold11123-augustus-gene-0.8, maker-scaffold8225-augustus-gene-0.40, maker-scaffold87-snap-gene-0.36, maker-scaffold7028-snap-gene-0.46, snap_masked-scaffold5486-abinit-gene-2.40, augustus_masked-scaffold676-abinit-gene-0.8, maker-scaffold157-snap-gene-1.19, maker-scaffold589-augustus-gene-1.16, maker-scaffold10697-snap-gene-0.9, maker-scaffold1050-augustus-gene-0.41, maker-scaffold2615-augustus-gene-3.52, maker-scaffold2212-augustus-gene-0.42, snap_masked-scaffold12217-abinit-gene-0.4,
augustus_masked-scaffold11836-abinit-gene-0.3, augustus_masked-scaffold5996-abinit-gene-0.5, maker-scaffold1524-augustus-gene-0.31, maker-scaffold301-snap-gene-0.29, augustus_masked-scaffold7156-abinit-gene-1.4, maker-scaffold9713-snap-gene-0.45, maker-scaffold9330-augustus-gene-0.6, maker-scaffold1300-augustus-gene-1.53, maker-scaffold1945-snap-gene-0.41, maker-scaffold6915-snap-gene-0.41, maker-scaffold1913-augustus-gene-1.38, maker-scaffold4018-snap-gene-0.16, maker-scaffold2074-augustus-gene-3.34, maker-scaffold72-snap-gene-1.35, maker-scaffold4314-augustus-gene-2.30, maker-scaffold258-snap-gene-0.54, maker-scaffold10288-augustus-gene-0.19, maker-scaffold11605-snap-gene-0.50, augustus_masked-scaffold405-abinit-gene-0.3, maker-scaffold4928-augustus-gene-0.29, snap_masked-scaffold5687-abinit-gene-0.17, maker-scaffold4698-snap-gene-0.4, augustus_masked-scaffold449-abinit-gene-0.5, snap_masked-scaffold3524-abinit-gene-4.5, maker-scaffold643-augustus-gene-2.35,
augustus_masked-scaffold10511-abinit-gene-0.0, maker-scaffold2194-snap-gene-2.12, maker-scaffold4392-snap-gene-0.39, augustus_masked-scaffold2477-abinit-gene-0.2, maker-scaffold10960-snap-gene-0.45, maker-scaffold1604-augustus-gene-2.21, maker-scaffold867-augustus-gene-0.35, maker-scaffold955-snap-gene-2.59, snap_masked-scaffold2463-abinit-gene-0.15, snap_masked-scaffold4103-abinit-gene-1.8, maker-scaffold6915-augustus-gene-0.32, augustus_masked-scaffold1135-abinit-gene-0.7, augustus_masked-scaffold8542-abinit-gene-0.0, maker-scaffold529-snap-gene-0.33, maker-scaffold2975-snap-gene-3.37, augustus_masked-scaffold17078-abinit-gene-0.2, maker-scaffold2855-snap-gene-0.46, maker-scaffold1548-snap-gene-0.23, maker-scaffold7202-snap-gene-0.37, maker-scaffold1042-snap-gene-0.34, maker-scaffold8934-snap-gene-1.39, maker-scaffold7245-snap-gene-0.48, maker-scaffold7915-snap-gene-0.12, maker-scaffold2063-augustus-gene-1.33, maker-scaffold8460-snap-gene-0.25,
snap_masked-scaffold1966-abinit-gene-0.12, maker-scaffold3183-augustus-gene-0.38, maker-scaffold87-snap-gene-1.19, maker-scaffold9276-snap-gene-0.38, maker-scaffold4403-snap-gene-0.25, maker-scaffold3701-augustus-gene-0.36, maker-scaffold5059-augustus-gene-0.11, maker-scaffold3598-augustus-gene-0.32, maker-scaffold5975-snap-gene-0.55, maker-scaffold4853-augustus-gene-0.24, maker-scaffold9869-augustus-gene-1.12, maker-scaffold324-augustus-gene-0.26, maker-scaffold5607-augustus-gene-0.26, maker-scaffold2749-snap-gene-0.44, snap_masked-scaffold9572-abinit-gene-0.8, augustus_masked-scaffold5218-abinit-gene-0.6, augustus_masked-scaffold3140-abinit-gene-0.10, maker-scaffold1336-augustus-gene-1.13, augustus_masked-scaffold5567-abinit-gene-1.10, maker-scaffold7349-snap-gene-0.34, maker-scaffold7686-augustus-gene-1.47, maker-scaffold925-snap-gene-3.36, maker-scaffold4566-snap-gene-1.36, snap_masked-scaffold1550-abinit-gene-0.13, snap_masked-scaffold15917-abinit-gene-0.8,
snap_masked-scaffold3846-abinit-gene-0.7, maker-scaffold5458-snap-gene-1.42, maker-scaffold3705-snap-gene-3.51, maker-scaffold3570-snap-gene-0.37, maker-scaffold13385-snap-gene-0.13, maker-scaffold3323-snap-gene-1.53, maker-scaffold1265-augustus-gene-1.46, augustus_masked-scaffold6238-abinit-gene-0.5, snap_masked-scaffold1219-abinit-gene-1.20, maker-scaffold1154-snap-gene-0.31, maker-scaffold3061-augustus-gene-0.28, maker-scaffold1044-augustus-gene-1.37, maker-scaffold62-snap-gene-1.44, maker-scaffold991-snap-gene-1.32, maker-scaffold3774-snap-gene-0.16, maker-scaffold6289-snap-gene-0.48, snap_masked-scaffold7242-abinit-gene-0.9, maker-scaffold2566-snap-gene-1.64, maker-scaffold16645-augustus-gene-0.11, maker-scaffold2938-augustus-gene-1.56, augustus_masked-scaffold2782-abinit-gene-2.8, maker-scaffold6890-augustus-gene-1.21, maker-scaffold457-snap-gene-0.35, maker-scaffold616-augustus-gene-2.44, maker-scaffold5709-snap-gene-0.41,
maker-scaffold2868-snap-gene-1.58, augustus_masked-scaffold1023-abinit-gene-0.3, maker-scaffold2868-snap-gene-0.39, maker-scaffold2-augustus-gene-1.26, maker-scaffold5482-augustus-gene-0.36, maker-scaffold10598-snap-gene-0.37, maker-scaffold4591-augustus-gene-0.41, maker-scaffold3091-snap-gene-1.55, maker-scaffold1309-augustus-gene-2.45, maker-scaffold1362-augustus-gene-1.34, maker-scaffold3312-snap-gene-0.34, maker-scaffold4687-snap-gene-1.56, maker-scaffold460-snap-gene-1.40, maker-scaffold13177-augustus-gene-0.36, maker-scaffold4660-snap-gene-0.19, maker-scaffold6374-augustus-gene-1.24, maker-scaffold735-snap-gene-0.48, maker-scaffold8466-augustus-gene-0.35, maker-scaffold4585-snap-gene-1.46, maker-scaffold10514-snap-gene-0.31, augustus_masked-scaffold7838-abinit-gene-0.5, maker-scaffold1186-augustus-gene-1.23, maker-scaffold13386-snap-gene-0.13, maker-scaffold4589-snap-gene-0.38, augustus_masked-scaffold966-abinit-gene-0.3,
snap_masked-scaffold9750-abinit-gene-0.33, maker-scaffold9504-augustus-gene-0.36, maker-scaffold48-augustus-gene-4.22, snap_masked-scaffold12369-abinit-gene-0.21, maker-scaffold867-snap-gene-0.45, maker-scaffold3807-augustus-gene-2.18, maker-scaffold288-augustus-gene-1.27, augustus_masked-scaffold6363-abinit-gene-1.4, snap_masked-scaffold6345-abinit-gene-0.20, maker-scaffold990-snap-gene-0.48, maker-scaffold5600-snap-gene-1.48, maker-scaffold12380-augustus-gene-0.5, maker-scaffold7338-snap-gene-0.41, maker-scaffold9716-snap-gene-0.19, maker-scaffold99-augustus-gene-1.41, maker-scaffold321-augustus-gene-1.34, snap_masked-scaffold5858-abinit-gene-0.8, maker-scaffold5463-augustus-gene-0.20, maker-scaffold587-augustus-gene-2.28, maker-scaffold610-augustus-gene-2.59, maker-scaffold2234-augustus-gene-0.15, maker-scaffold2682-snap-gene-0.29, maker-scaffold1387-snap-gene-0.45, maker-scaffold740-snap-gene-1.32, augustus_masked-scaffold5603-abinit-gene-0.0,
maker-scaffold747-snap-gene-0.37, maker-scaffold3133-snap-gene-0.21, augustus_masked-scaffold3048-abinit-gene-0.0, snap_masked-scaffold2961-abinit-gene-0.24, snap_masked-scaffold7196-abinit-gene-0.9, snap_masked-scaffold4978-abinit-gene-0.17, snap_masked-scaffold1794-abinit-gene-0.14, maker-scaffold1614-snap-gene-0.19, maker-scaffold2726-augustus-gene-0.29, maker-scaffold3250-augustus-gene-1.24, maker-scaffold1678-augustus-gene-0.20, maker-scaffold2662-augustus-gene-1.36, maker-scaffold11388-snap-gene-0.31, maker-scaffold1336-snap-gene-0.50, maker-scaffold10056-augustus-gene-0.13, maker-scaffold8816-augustus-gene-0.37, snap_masked-scaffold884-abinit-gene-1.6, maker-scaffold6472-snap-gene-0.37, maker-scaffold371-snap-gene-1.46, maker-scaffold6167-snap-gene-0.48, maker-scaffold5560-augustus-gene-0.27, maker-scaffold3579-snap-gene-1.30, augustus_masked-scaffold4676-abinit-gene-0.1, maker-scaffold3932-augustus-gene-0.15, maker-scaffold8112-augustus-gene-0.26,
maker-scaffold17-snap-gene-1.45, maker-scaffold4589-snap-gene-2.20, maker-scaffold75-snap-gene-0.29, maker-scaffold325-snap-gene-0.22, maker-scaffold2426-augustus-gene-1.34, augustus_masked-scaffold2602-abinit-gene-0.3, maker-scaffold9748-augustus-gene-0.7, maker-scaffold525-augustus-gene-1.32, maker-scaffold1093-snap-gene-1.7, augustus_masked-scaffold4676-abinit-gene-0.7, maker-scaffold7102-snap-gene-0.12, maker-scaffold1676-augustus-gene-0.29, maker-scaffold4659-augustus-gene-1.9, maker-scaffold4318-snap-gene-1.34, snap_masked-scaffold10706-abinit-gene-0.22, maker-scaffold781-augustus-gene-0.29, maker-scaffold1907-augustus-gene-0.2, maker-scaffold7347-snap-gene-0.56, maker-scaffold55-augustus-gene-0.17, maker-scaffold2994-snap-gene-0.42, maker-scaffold627-snap-gene-0.40, maker-scaffold5927-snap-gene-0.10, maker-scaffold5357-snap-gene-0.43, augustus_masked-scaffold6968-abinit-gene-0.0, snap_masked-scaffold10598-abinit-gene-0.18,
maker-scaffold450-snap-gene-2.18, maker-scaffold4924-snap-gene-0.38, maker-scaffold1105-snap-gene-0.9, maker-scaffold1210-augustus-gene-0.23, maker-scaffold3280-snap-gene-0.41, maker-scaffold738-snap-gene-2.53, maker-scaffold8112-snap-gene-0.31, maker-scaffold4037-augustus-gene-1.37, maker-scaffold2112-augustus-gene-1.32, maker-scaffold7388-snap-gene-2.22, maker-scaffold1062-augustus-gene-3.41, maker-scaffold6059-augustus-gene-0.17, maker-scaffold466-snap-gene-0.39, maker-scaffold2938-augustus-gene-2.16, maker-scaffold5855-snap-gene-0.29, maker-scaffold12446-snap-gene-0.28, maker-scaffold453-augustus-gene-2.22, maker-scaffold7282-augustus-gene-0.55, maker-scaffold18316-augustus-gene-0.4, maker-scaffold1658-augustus-gene-0.45, maker-scaffold11387-snap-gene-0.24, maker-scaffold594-augustus-gene-1.16, snap_masked-scaffold12170-abinit-gene-0.11, maker-scaffold3126-snap-gene-1.16, snap_masked-scaffold1191-abinit-gene-0.27,
maker-scaffold9147-snap-gene-0.29, maker-scaffold37-augustus-gene-0.37, maker-scaffold113-snap-gene-0.31, maker-scaffold6646-augustus-gene-0.47, snap_masked-scaffold4296-abinit-gene-0.24, maker-scaffold2071-snap-gene-2.40, maker-scaffold2368-augustus-gene-1.45, maker-scaffold442-snap-gene-1.41, maker-scaffold6040-augustus-gene-0.33, maker-scaffold4564-snap-gene-0.47, maker-scaffold202-snap-gene-2.43, maker-scaffold8370-augustus-gene-0.8, maker-scaffold2557-snap-gene-0.28, maker-scaffold5967-augustus-gene-0.7, maker-scaffold1116-augustus-gene-0.41, maker-scaffold6759-augustus-gene-0.20, snap_masked-scaffold11235-abinit-gene-0.5, augustus_masked-scaffold2049-abinit-gene-1.2, maker-scaffold398-augustus-gene-0.30, maker-scaffold4946-augustus-gene-0.20, maker-scaffold982-snap-gene-0.45, snap_masked-scaffold3646-abinit-gene-0.13, maker-scaffold4515-augustus-gene-1.26, maker-scaffold2509-augustus-gene-0.31, maker-scaffold397-augustus-gene-0.36,
snap_masked-scaffold4121-abinit-gene-0.10, maker-scaffold2088-snap-gene-0.35, maker-scaffold3483-augustus-gene-1.27, maker-scaffold1476-augustus-gene-0.38, maker-scaffold6167-snap-gene-0.46, maker-scaffold5681-snap-gene-0.34, maker-scaffold7786-augustus-gene-1.19, maker-scaffold4037-snap-gene-3.36, augustus_masked-scaffold3092-abinit-gene-0.3, maker-scaffold9319-snap-gene-1.20, maker-scaffold3641-augustus-gene-0.21, maker-scaffold12935-augustus-gene-0.21, maker-scaffold4959-snap-gene-1.43, maker-scaffold4644-augustus-gene-1.37, maker-scaffold301-snap-gene-0.32, augustus_masked-scaffold981-abinit-gene-0.4, maker-scaffold2994-augustus-gene-0.34, maker-scaffold10812-augustus-gene-0.10, maker-scaffold260-snap-gene-1.14, maker-scaffold2053-snap-gene-0.37, maker-scaffold1617-snap-gene-0.43, maker-scaffold9539-augustus-gene-0.42, maker-scaffold7686-augustus-gene-0.34, maker-scaffold1783-snap-gene-0.23, maker-scaffold664-augustus-gene-2.28,
maker-scaffold2443-snap-gene-3.61, augustus_masked-scaffold3314-abinit-gene-0.1, maker-scaffold3271-snap-gene-0.30, maker-scaffold1535-snap-gene-1.56, augustus_masked-scaffold11828-abinit-gene-0.8, maker-scaffold8988-augustus-gene-0.24, maker-scaffold8157-augustus-gene-0.19, maker-scaffold5899-augustus-gene-0.11, maker-scaffold217-augustus-gene-1.38, maker-scaffold6860-augustus-gene-0.25, maker-scaffold828-snap-gene-0.60, maker-scaffold15942-augustus-gene-0.21, maker-scaffold6533-snap-gene-0.52, maker-scaffold7931-snap-gene-2.18, maker-scaffold1056-snap-gene-0.46, snap_masked-scaffold1197-abinit-gene-2.25, maker-scaffold3460-augustus-gene-2.32, maker-scaffold10187-snap-gene-0.53, maker-scaffold9087-snap-gene-0.63, maker-scaffold11926-augustus-gene-0.28, augustus_masked-scaffold1866-abinit-gene-0.9, maker-scaffold4230-snap-gene-1.34, maker-scaffold6911-snap-gene-0.17, maker-scaffold3209-snap-gene-0.39, maker-scaffold2116-augustus-gene-1.23,
maker-scaffold7388-augustus-gene-0.59, maker-scaffold740-augustus-gene-0.40, maker-scaffold404-augustus-gene-5.40, maker-scaffold636-snap-gene-0.26, maker-scaffold1191-augustus-gene-0.39, maker-scaffold1455-snap-gene-0.28, maker-scaffold776-snap-gene-0.31, maker-scaffold87-augustus-gene-1.15, maker-scaffold7878-snap-gene-0.49, maker-scaffold9087-augustus-gene-0.57, maker-scaffold526-snap-gene-2.30, augustus_masked-scaffold6852-abinit-gene-0.0, snap_masked-scaffold3997-abinit-gene-1.27, augustus_masked-scaffold1290-abinit-gene-0.6, maker-scaffold7662-augustus-gene-0.41, maker-scaffold816-augustus-gene-1.43, maker-scaffold2840-augustus-gene-1.44, snap_masked-scaffold8462-abinit-gene-1.15, maker-scaffold2045-snap-gene-3.60, maker-scaffold2383-snap-gene-2.21, maker-scaffold10453-snap-gene-0.48, snap_masked-scaffold219-abinit-gene-0.15, maker-scaffold14600-snap-gene-0.25, maker-scaffold616-snap-gene-2.59, augustus_masked-scaffold4644-abinit-gene-1.0,
maker-scaffold2476-augustus-gene-0.28, maker-scaffold20583-snap-gene-0.13, snap_masked-scaffold5427-abinit-gene-0.3, maker-scaffold3337-augustus-gene-1.14, maker-scaffold156-snap-gene-0.23, maker-scaffold1477-augustus-gene-0.22, snap_masked-scaffold5551-abinit-gene-0.20, maker-scaffold582-augustus-gene-0.29, maker-scaffold1256-augustus-gene-1.45, maker-scaffold3911-snap-gene-0.29, maker-scaffold3420-snap-gene-0.44, maker-scaffold8050-snap-gene-1.12, maker-scaffold952-snap-gene-0.5, snap_masked-scaffold5709-abinit-gene-0.19, maker-scaffold8282-snap-gene-0.26, maker-scaffold8371-snap-gene-0.28, augustus_masked-scaffold8089-abinit-gene-0.11, maker-scaffold1808-augustus-gene-1.25, maker-scaffold3778-snap-gene-1.49, snap_masked-scaffold9087-abinit-gene-0.40, maker-scaffold1023-augustus-gene-1.20, maker-scaffold10075-snap-gene-0.15, augustus_masked-scaffold2066-abinit-gene-0.12, augustus_masked-scaffold4752-abinit-gene-0.8, maker-scaffold5445-augustus-gene-1.31,
maker-scaffold2659-augustus-gene-0.29, maker-scaffold4644-snap-gene-1.45, maker-scaffold972-augustus-gene-0.29, maker-scaffold237-augustus-gene-1.9, maker-scaffold10560-snap-gene-0.35, maker-scaffold270-snap-gene-0.12, maker-scaffold10187-augustus-gene-0.37, maker-scaffold1275-snap-gene-1.40, maker-scaffold306-augustus-gene-1.44, augustus_masked-scaffold12045-abinit-gene-0.1, snap_masked-scaffold5002-abinit-gene-0.12, maker-scaffold12369-augustus-gene-0.25, maker-scaffold233-snap-gene-1.33, maker-scaffold8478-augustus-gene-0.40, maker-C8338775-augustus-gene-0.1, maker-scaffold4363-snap-gene-0.17, maker-scaffold553-snap-gene-2.49, maker-scaffold1327-augustus-gene-2.22, augustus_masked-scaffold5376-abinit-gene-1.5, snap_masked-scaffold5009-abinit-gene-0.17, augustus_masked-scaffold1075-abinit-gene-0.3, maker-scaffold6915-snap-gene-0.44, snap_masked-scaffold7458-abinit-gene-0.11, maker-scaffold5020-augustus-gene-0.27, maker-scaffold1083-snap-gene-2.31,
maker-scaffold7167-augustus-gene-0.42, maker-scaffold3280-augustus-gene-2.21, augustus_masked-scaffold5527-abinit-gene-0.0, maker-scaffold8987-snap-gene-0.20, maker-scaffold773-snap-gene-0.32, maker-scaffold3560-augustus-gene-1.33, maker-scaffold3908-augustus-gene-2.26, maker-scaffold766-snap-gene-0.51, maker-scaffold853-augustus-gene-0.6, maker-scaffold2847-augustus-gene-2.34, maker-scaffold3625-snap-gene-0.19, maker-scaffold3442-snap-gene-1.32, snap_masked-scaffold250-abinit-gene-0.8, maker-scaffold20148-augustus-gene-0.9, snap_masked-scaffold14396-abinit-gene-0.18, maker-scaffold9-augustus-gene-0.30, maker-scaffold2281-augustus-gene-0.29, augustus_masked-scaffold2722-abinit-gene-0.1, maker-scaffold5661-snap-gene-0.9, maker-scaffold3180-augustus-gene-0.34, maker-C8341397-snap-gene-0.2, maker-scaffold2890-snap-gene-0.32, maker-scaffold333-augustus-gene-1.21, maker-scaffold4205-augustus-gene-0.26, maker-scaffold1490-augustus-gene-1.42,
maker-scaffold1753-snap-gene-1.34, maker-scaffold4621-augustus-gene-0.34, maker-scaffold13089-snap-gene-0.18, maker-scaffold5714-augustus-gene-0.22, maker-scaffold12196-snap-gene-0.30, maker-scaffold2201-augustus-gene-0.31, maker-scaffold919-augustus-gene-0.20, maker-scaffold2717-snap-gene-1.27, maker-scaffold2868-snap-gene-1.54, maker-scaffold5471-augustus-gene-1.24, maker-scaffold30-snap-gene-0.32, maker-scaffold2088-augustus-gene-0.29, maker-scaffold5224-snap-gene-0.28, augustus_masked-scaffold664-abinit-gene-3.8, maker-scaffold4314-snap-gene-2.34, maker-scaffold10403-augustus-gene-0.12, maker-scaffold5907-snap-gene-1.48, maker-scaffold1029-snap-gene-0.31, maker-scaffold2363-augustus-gene-0.39, snap_masked-scaffold5205-abinit-gene-0.20, maker-scaffold1115-snap-gene-0.33, snap_masked-scaffold5286-abinit-gene-0.27, maker-scaffold3463-snap-gene-0.40, maker-scaffold5205-augustus-gene-0.22, maker-scaffold6398-snap-gene-1.15,
maker-scaffold2243-augustus-gene-0.21, maker-scaffold17777-augustus-gene-0.3, maker-scaffold6439-snap-gene-1.62, maker-scaffold2028-augustus-gene-2.25, maker-scaffold5503-snap-gene-0.15, maker-scaffold848-augustus-gene-1.41, augustus_masked-scaffold5853-abinit-gene-0.0, maker-scaffold7775-snap-gene-0.24, maker-scaffold2086-snap-gene-0.35, maker-scaffold1118-snap-gene-2.36, maker-scaffold461-augustus-gene-0.48, maker-scaffold5472-snap-gene-0.39, augustus_masked-scaffold2717-abinit-gene-1.1, augustus_masked-scaffold3739-abinit-gene-1.0, maker-scaffold4609-snap-gene-0.57, augustus_masked-C8478255-abinit-gene-0.0, maker-scaffold6533-snap-gene-0.50, maker-scaffold1083-snap-gene-1.51, snap_masked-scaffold4050-abinit-gene-0.9, snap_masked-scaffold8225-abinit-gene-0.32, maker-scaffold4566-snap-gene-0.40, maker-scaffold5581-augustus-gene-0.18, maker-scaffold314-augustus-gene-0.28, maker-scaffold431-snap-gene-0.23, maker-scaffold2606-snap-gene-0.36,
maker-scaffold15061-snap-gene-0.25, maker-scaffold1576-snap-gene-0.56, maker-scaffold12370-augustus-gene-0.21, augustus_masked-scaffold2307-abinit-gene-1.7, maker-scaffold3648-augustus-gene-0.19, maker-scaffold4552-augustus-gene-0.29, maker-scaffold9182-augustus-gene-1.21, maker-scaffold6918-augustus-gene-0.21, maker-scaffold4709-snap-gene-1.28, snap_masked-scaffold1772-abinit-gene-0.22, maker-scaffold6033-snap-gene-0.28, maker-scaffold1346-augustus-gene-4.16, snap_masked-scaffold4734-abinit-gene-0.10, maker-scaffold6313-snap-gene-0.34, maker-scaffold3495-augustus-gene-0.37, maker-scaffold2045-augustus-gene-3.46, maker-scaffold3724-augustus-gene-2.9, snap_masked-scaffold21945-abinit-gene-0.1, maker-scaffold4607-augustus-gene-0.7, maker-scaffold4940-augustus-gene-0.28, snap_masked-scaffold1476-abinit-gene-1.13, maker-scaffold2599-augustus-gene-0.16, maker-scaffold4318-snap-gene-1.38, maker-scaffold4414-augustus-gene-0.35, maker-scaffold4106-augustus-gene-1.43,
maker-scaffold4064-snap-gene-1.28, snap_masked-scaffold3798-abinit-gene-0.21, maker-scaffold159-snap-gene-4.30, maker-scaffold7671-augustus-gene-0.3, augustus_masked-C8395629-abinit-gene-0.0, augustus_masked-C8545231-abinit-gene-0.0, maker-scaffold3813-snap-gene-0.41, maker-scaffold9872-augustus-gene-0.29, augustus_masked-scaffold2525-abinit-gene-0.0, maker-scaffold1300-augustus-gene-3.40, maker-scaffold4151-augustus-gene-0.33, maker-scaffold8793-snap-gene-0.32, maker-scaffold2705-snap-gene-1.33, snap_masked-scaffold12359-abinit-gene-0.6, maker-scaffold2134-snap-gene-0.38, maker-scaffold3126-augustus-gene-0.34, maker-scaffold12946-snap-gene-1.16, maker-scaffold5130-augustus-gene-0.18, maker-scaffold90-augustus-gene-0.35, snap_masked-scaffold4918-abinit-gene-0.18, maker-scaffold3373-snap-gene-0.51, maker-scaffold5499-snap-gene-0.31, maker-scaffold12240-snap-gene-0.17, maker-scaffold1003-snap-gene-1.40, snap_masked-scaffold10437-abinit-gene-0.17,
maker-scaffold1898-augustus-gene-0.40, augustus_masked-scaffold3816-abinit-gene-0.5, maker-scaffold2822-augustus-gene-1.12, maker-scaffold3102-augustus-gene-1.34, maker-scaffold4372-augustus-gene-0.17, maker-scaffold2046-augustus-gene-1.40, maker-scaffold2264-augustus-gene-0.44, augustus_masked-scaffold2224-abinit-gene-2.7, snap_masked-scaffold5913-abinit-gene-1.23, maker-scaffold1098-snap-gene-3.36, maker-scaffold2290-snap-gene-1.25, maker-scaffold1341-augustus-gene-1.37, maker-scaffold3456-augustus-gene-0.18, augustus_masked-scaffold878-abinit-gene-0.5, maker-scaffold1316-snap-gene-0.46, maker-scaffold3462-snap-gene-0.27, augustus_masked-scaffold562-abinit-gene-2.5, maker-scaffold6271-augustus-gene-0.27, maker-scaffold2005-snap-gene-0.16, maker-scaffold1135-augustus-gene-1.18, maker-scaffold3442-snap-gene-0.32, maker-scaffold3210-snap-gene-0.37, maker-scaffold2090-augustus-gene-0.10, maker-scaffold395-snap-gene-0.23, snap_masked-scaffold3475-abinit-gene-0.22,
maker-scaffold1279-snap-gene-1.45, augustus_masked-scaffold1995-abinit-gene-0.9, maker-scaffold3057-snap-gene-1.22, maker-scaffold2566-augustus-gene-1.50, maker-scaffold55-snap-gene-2.29, maker-scaffold1919-snap-gene-0.37, maker-scaffold2025-augustus-gene-1.37, maker-scaffold10747-augustus-gene-0.19, maker-scaffold41-snap-gene-0.11, augustus_masked-scaffold2837-abinit-gene-0.1, snap_masked-scaffold10721-abinit-gene-0.6, maker-scaffold3020-augustus-gene-0.28, maker-scaffold3288-snap-gene-1.24, maker-scaffold3096-augustus-gene-1.47, maker-scaffold1979-augustus-gene-0.33, maker-scaffold4336-snap-gene-0.4, maker-scaffold296-augustus-gene-2.21, maker-scaffold5807-augustus-gene-0.27, snap_masked-scaffold3423-abinit-gene-1.3, maker-scaffold5002-augustus-gene-2.12, augustus_masked-scaffold5783-abinit-gene-0.9, snap_masked-scaffold7388-abinit-gene-2.12, snap_masked-scaffold686-abinit-gene-0.25, maker-scaffold1568-snap-gene-0.39, maker-scaffold1022-augustus-gene-1.37,
maker-scaffold4203-snap-gene-1.45, snap_masked-scaffold1280-abinit-gene-0.27, maker-scaffold2205-augustus-gene-0.33, maker-scaffold3167-snap-gene-2.25, maker-scaffold2600-augustus-gene-1.52, snap_masked-scaffold7787-abinit-gene-0.8, maker-scaffold4249-augustus-gene-1.33, maker-scaffold15-augustus-gene-0.35, augustus_masked-scaffold5030-abinit-gene-0.16, maker-scaffold2386-augustus-gene-1.35, maker-scaffold5193-snap-gene-0.44, maker-scaffold84-snap-gene-0.56, maker-scaffold2400-augustus-gene-0.32, maker-scaffold317-augustus-gene-0.25, maker-scaffold3287-augustus-gene-0.36, maker-scaffold8184-augustus-gene-0.13, augustus_masked-scaffold2290-abinit-gene-0.9, maker-scaffold2806-augustus-gene-0.46, maker-scaffold2950-snap-gene-0.37, maker-scaffold11168-snap-gene-0.3, maker-scaffold159-snap-gene-1.65, maker-scaffold15819-snap-gene-0.13, maker-scaffold5489-snap-gene-0.30, maker-scaffold4779-augustus-gene-1.45, snap_masked-scaffold12102-abinit-gene-0.9,
maker-scaffold7931-snap-gene-1.55, maker-scaffold346-snap-gene-0.30, maker-scaffold2045-snap-gene-2.55, maker-scaffold4646-augustus-gene-0.24, maker-scaffold5361-snap-gene-0.27, maker-scaffold5374-augustus-gene-0.23, maker-scaffold1026-snap-gene-0.28, maker-scaffold4636-snap-gene-1.51, maker-scaffold126-augustus-gene-0.27, maker-scaffold5353-augustus-gene-0.25, maker-scaffold6101-snap-gene-1.30, maker-scaffold683-augustus-gene-0.47, maker-scaffold2192-snap-gene-1.48, maker-scaffold4453-snap-gene-0.46, snap_masked-scaffold636-abinit-gene-1.26, maker-scaffold2600-snap-gene-2.37, maker-scaffold2464-snap-gene-0.41, maker-scaffold3042-augustus-gene-0.41, maker-scaffold1915-augustus-gene-0.29, maker-scaffold5960-snap-gene-0.44, maker-scaffold9283-snap-gene-0.26, maker-scaffold1224-snap-gene-0.27, maker-scaffold5054-snap-gene-0.26, maker-scaffold4637-augustus-gene-1.25, maker-scaffold7787-augustus-gene-0.29,
maker-scaffold6412-snap-gene-0.25, augustus_masked-scaffold8772-abinit-gene-0.3, maker-scaffold5306-augustus-gene-1.34, maker-scaffold2162-augustus-gene-0.37, maker-scaffold5851-snap-gene-0.48, maker-scaffold1757-snap-gene-2.56, snap_masked-scaffold453-abinit-gene-1.21, maker-scaffold1758-snap-gene-4.25, maker-scaffold7301-snap-gene-0.22, augustus_masked-scaffold8463-abinit-gene-0.6, maker-scaffold561-augustus-gene-1.52, maker-scaffold6412-augustus-gene-0.23, augustus_masked-scaffold7167-abinit-gene-0.9, maker-scaffold9611-snap-gene-0.33, maker-scaffold638-snap-gene-0.35, maker-scaffold2964-snap-gene-0.32, maker-scaffold4519-snap-gene-1.45, maker-scaffold9301-snap-gene-0.18, maker-scaffold4093-snap-gene-0.19, maker-scaffold2107-augustus-gene-1.11, augustus_masked-scaffold5252-abinit-gene-1.9, maker-scaffold13581-snap-gene-0.9, maker-scaffold2476-snap-gene-2.15, maker-scaffold6472-snap-gene-1.33, maker-scaffold6238-augustus-gene-0.31,
maker-scaffold5617-augustus-gene-1.52, maker-scaffold1979-snap-gene-0.35, maker-scaffold17126-augustus-gene-0.9, maker-scaffold1240-snap-gene-1.52, snap_masked-scaffold4359-abinit-gene-2.15, maker-scaffold3813-snap-gene-1.16, maker-scaffold271-snap-gene-0.46, maker-scaffold105-augustus-gene-6.32, snap_masked-scaffold4175-abinit-gene-1.12, snap_masked-scaffold5973-abinit-gene-1.11, maker-scaffold6947-augustus-gene-0.38, augustus_masked-scaffold2629-abinit-gene-0.1, maker-scaffold7686-snap-gene-0.39, maker-scaffold880-snap-gene-0.35, maker-scaffold3701-snap-gene-0.53, maker-scaffold3560-augustus-gene-1.27, maker-scaffold2027-snap-gene-0.40, maker-scaffold610-snap-gene-3.56, maker-scaffold2985-augustus-gene-0.16, maker-scaffold2703-snap-gene-1.62, maker-scaffold435-augustus-gene-1.41, maker-scaffold1687-augustus-gene-1.18, snap_masked-scaffold1782-abinit-gene-0.19, maker-scaffold4485-augustus-gene-0.15, maker-scaffold756-snap-gene-3.44,
maker-scaffold2261-snap-gene-1.53, maker-scaffold8798-snap-gene-0.21, maker-scaffold555-augustus-gene-1.46, maker-scaffold2762-augustus-gene-0.34, maker-scaffold706-snap-gene-0.13, maker-scaffold12901-snap-gene-0.7, augustus_masked-scaffold3724-abinit-gene-0.8, maker-scaffold883-augustus-gene-3.33, augustus_masked-scaffold699-abinit-gene-3.5, augustus_masked-scaffold1896-abinit-gene-0.8, maker-scaffold6407-snap-gene-0.32, maker-scaffold8618-augustus-gene-0.18, maker-scaffold5897-augustus-gene-0.32, maker-scaffold2743-augustus-gene-0.24, maker-scaffold1942-snap-gene-1.38, maker-scaffold9319-augustus-gene-0.34, maker-C8454103-snap-gene-0.1, maker-scaffold6775-augustus-gene-0.40, maker-scaffold11388-augustus-gene-0.22, maker-scaffold2066-augustus-gene-1.17, augustus_masked-scaffold1732-abinit-gene-0.13, maker-scaffold942-snap-gene-2.45, maker-scaffold6605-augustus-gene-0.26, maker-scaffold133-augustus-gene-1.19, maker-scaffold13571-augustus-gene-0.15
